Galactose metabolism in Streptomyces inhibens

Class: Carbohydrate metabolism. Proteins placed by automatic annotation (unreviewed entries).

Member: galactokinase (EC 2.7.1.6). Genes: galK (DY245_20800, A0A371Q1A2)
  alpha-D-galactose + ATP = alpha-D-galactose 1-phosphate + ADP + H(+) [RHEA:13553]
Member: UDP-glucose--hexose-1-phosphate uridylyltransferase (EC 2.7.7.12). Genes: galT (DY245_20810, A0A371Q1I9)
  alpha-D-galactose 1-phosphate + UDP-alpha-D-glucose = alpha-D-glucose 1-phosphate + UDP-alpha-D-galactose [RHEA:13989]
Member: UDP-glucose 4-epimerase (EC 5.1.3.2). Genes: galE (DY245_20805, A0A371Q1C9), galE (DY245_15160, A0A371Q4C7)
  UDP-alpha-D-glucose = UDP-alpha-D-galactose [RHEA:22168]
